Organism: Penicillium flavigenum. Proteins placed by automatic annotation (unreviewed entries).

Sub-pathway: betaine aldehyde from choline (monooxygenase route)
Step 1 of 1: choline monooxygenase (EC 1.14.15.7). Genes: PENFLA_c044G06946 (A0A1V6SJ48), PENFLA_c028G03200 (A0A1V6SRF0), PENFLA_c026G01638 (A0A1V6SS50), PENFLA_c011G09739 (A0A1V6TAB7), PENFLA_c006G02782 (A0A1V6TKP8), PENFLA_c005G06685 (A0A1V6TQF6)
  choline + 2 reduced [2Fe-2S]-[ferredoxin] + O2 + 2 H(+) = betaine aldehyde hydrate + 2 oxidized [2Fe-2S]-[ferredoxin] + H2O [RHEA:17769]

Pathway: betaine biosynthesis via choline pathway (amine and polyamine biosynthesis) in Penicillium flavigenum.
